A KEGG organism pathway
Organism: Methanospirillum purgamenti (Prokaryotes > Archaea > Methanobacteriota > Methanospirillum)
Derived from the reference map by orthology, which does not show that the pathway is active here.

Reactions
* Propanoyl-CoA <=> Propionyladenylate. Propionyladenylate + CoA <=> AMP + Propanoyl-CoA (R00926, EC 6.2.1.1). Catalysed by acetyl-CoA synthetase: acs (KHC33_05830), acs (KHC33_08670), KHC33_10510, acs (KHC33_12530), KHC33_16565.
* Propionyladenylate <=> Propanoate. ATP + Propanoate <=> Diphosphate + Propionyladenylate (R01354, EC 6.2.1.1). Catalysed by acetyl-CoA synthetase: acs, KHC33_10510, KHC33_16565.
* Propanoyl-CoA => 2-Oxobutanoate. 2 Oxidized ferredoxin + 2-Oxobutanoate + CoA <=> 2 Reduced ferredoxin + Propanoyl-CoA + CO2 + 2 H+ (R01199, EC 1.2.7.1). Catalysed by pyruvate ferredoxin oxidoreductase alpha subunit: porA (KHC33_12310), porA (KHC33_16550); pyruvate ferredoxin oxidoreductase beta subunit: KHC33_12305, KHC33_16545; pyruvate ferredoxin oxidoreductase delta subunit: KHC33_12315, KHC33_16560; pyruvate ferredoxin oxidoreductase gamma subunit: KHC33_12320, KHC33_16555.
* Enzyme N6-(dihydrolipoyl)lysine => Enzyme N6-(lipoyl)lysine. Enzyme N6-(dihydrolipoyl)lysine + NAD+ <=> Enzyme N6-(lipoyl)lysine + NADH + H+ (R07618, EC 1.8.1.4). Catalysed by dihydrolipoyl dehydrogenase: KHC33_03440.
* Succinate <=> Succinyl-CoA. ATP + Succinate + CoA <=> ADP + Orthophosphate + Succinyl-CoA (R00405, EC 6.2.1.5). Catalysed by succinyl-CoA synthetase alpha subunit: sucD (KHC33_04655); succinyl-CoA synthetase beta subunit: KHC33_04650.
* Hydroxyacetone => Propane-1,2-diol. Propane-1,2-diol + NAD+ <=> Hydroxyacetone + NADH + H+ (R10717, EC 1.1.1.6). Catalysed by glycerol dehydrogenase: KHC33_11370.
* (S)-Lactaldehyde <=> Methylglyoxal. (S)-Lactaldehyde + NAD+ <=> Methylglyoxal + NADH + H+ (R10715, EC 1.1.1.6). Catalysed by glycerol dehydrogenase: KHC33_11370.

Compounds on the reference map, across all species
Acetyl-CoA; Succinate; Thiamin diphosphate; Malonyl-CoA; Succinyl-CoA; beta-Alanine; Propanoyl-CoA; 2-Oxobutanoate; Glycerone phosphate; Propanoate; (S)-Lactate; 3-Oxopropanoate; (S)-Lactaldehyde; Propanal; Acrylic acid; Methylglyoxal; Propane-1,2-diol; (S)-Methylmalonyl-CoA; Propynoate; Lactoyl-CoA; Propenoyl-CoA; 3-Hydroxypropanoate; (R)-Methylmalonyl-CoA; Methylmalonate; 2-Methylcitrate; beta-Alanyl-CoA; Propanoyl phosphate; (Z)-But-2-ene-1,2,3-tricarboxylate; (2S,3R)-3-Hydroxybutane-1,2,3-tricarboxylate; Hydroxyacetone; 3-Hydroxypropionyl-CoA; Propane-1-ol; Propionyladenylate; 2-Hydroxybutanoic acid; 3-Oxopropionyl-CoA; (S)-Methylmalonate semialdehyde; Enzyme N6-(lipoyl)lysine; Enzyme N6-(dihydrolipoyl)lysine; 2-(alpha-Hydroxypropyl)thiamine diphosphate; Enzyme N6-(S-propyldihydrolipoyl)lysine; 2-Methyl-trans-aconitate

Name of this pathway: Propanoate metabolism - Methanospirillum purgamenti
KEGG pathway mrtj00640
Class: Metabolism > Carbohydrate metabolism

Related pathways
* Glycolysis / Gluconeogenesis; Citrate cycle (TCA cycle); Glycine, serine and threonine metabolism; Cysteine and methionine metabolism; Valine, leucine and isoleucine degradation; beta-Alanine metabolism; Pyruvate metabolism; C5-Branched dibasic acid metabolism; Pantothenate and CoA biosynthesis
